Glycine biosynthesis in Ulvibacter antarcticus

Class: Amino-acid biosynthesis. Proteins placed by automatic annotation (unreviewed entries).

Sub-pathway: glycine from L-serine
Step 1 of 1: glycine hydroxymethyltransferase (EC 2.1.2.1). Genes: glyA (BXY75_1750, A0A3L9Z3I2)
  (6R)-5,10-methylene-5,6,7,8-tetrahydrofolate + glycine + H2O = (6S)-5,6,7,8-tetrahydrofolate + L-serine [RHEA:15481]
